Amino acids and related molecules in Buchnera aphidicola BCifornacula
Subsystem of EMBL GEMs Buchnera aphidicola BCifornacula, a genome-scale metabolic model of Buchnera aphidicola BCifornacula. It holds 3 reactions.
The model file names no subsystems; reactions are grouped by the subsystem or pathway that their identifiers have in BiGG, VMH, KEGG or MetaCyc, so a group may be only a fragment of its pathway.

1. Imidazolonepropionase, EC 3.5.2, 3.5.2.7
   H2O + 4-Imidazolone-5-propanoate => N-Formimidoyl-L-glutamate  (cytosol)

2. Ornithine transacetylase, EC 2.3.1.35
   N2-Acetyl-L-ornithine + L-Glutamate <=> N-Acetyl-L-glutamate + L Ornithine  (cytosol)

3. Ornithine carbamoyltransferase, EC 2.1.3.3
   Carbamoyl phosphate + L Ornithine <=> L-Citrulline + H+ + Phosphate  (cytosol)